# Pyruvate metabolism - Mycolicibacterium psychrotolerans
KEGG pathway mpsc00620
Organism: Mycolicibacterium psychrotolerans (Prokaryotes > Bacteria > Actinomycetota > Mycolicibacterium)
The steps and any description are KEGG's general ones. This genome's genes are matched to them by orthology.
Class: Metabolism > Carbohydrate metabolism

Pyruvate oxidation, pyruvate => acetyl-CoA (module M00307, complete in this genome):
1. Pyruvate + Thiamin diphosphate => 2-(alpha-Hydroxyethyl)thiamine diphosphate. Pyruvate + Thiamin diphosphate <=> 2-(alpha-Hydroxyethyl)thiamine diphosphate + CO2 (R00014, EC 1.2.4.1). Catalysed by pyruvate dehydrogenase E1 component subunit alpha: pdhA (MPSYJ_53100); pyruvate dehydrogenase E1 component subunit beta: pdhB (MPSYJ_53090); pyruvate dehydrogenase E1 component: aceE (MPSYJ_30230).
2. 2-(alpha-Hydroxyethyl)thiamine diphosphate + Enzyme N6-(lipoyl)lysine <=> [Dihydrolipoyllysine-residue acetyltransferase] S-acetyldihydrolipoyllysine + Thiamin diphosphate (R03270, EC 1.2.4.1). Catalysed by pyruvate dehydrogenase E1 component subunit alpha: pdhA; pyruvate dehydrogenase E1 component subunit beta: pdhB; pyruvate dehydrogenase E1 component: aceE.
3. [Dihydrolipoyllysine-residue acetyltransferase] S-acetyldihydrolipoyllysine <=> Acetyl-CoA + Enzyme N6-(dihydrolipoyl)lysine. Acetyl-CoA + Enzyme N6-(dihydrolipoyl)lysine <=> CoA + [Dihydrolipoyllysine-residue acetyltransferase] S-acetyldihydrolipoyllysine (R02569, EC 2.3.1.12). Catalysed by pyruvate dehydrogenase E2 component (dihydrolipoyllysine-residue acetyltransferase): sucB (MPSYJ_30790), pdhC (MPSYJ_53080).
Alternative to steps 1-3: Pyruvate => Acetyl-CoA. Pyruvate + CoA + NAD+ <=> Acetyl-CoA + CO2 + NADH + H+ (R00209, EC 1.2.1.104). Catalysed by pyruvate dehydrogenase E1 component subunit alpha: pdhA; pyruvate dehydrogenase E1 component subunit beta: pdhB; pyruvate dehydrogenase E1 component: aceE; dihydrolipoyl dehydrogenase: lpdA_1 (MPSYJ_02810), lpdA_2 (MPSYJ_13410); pyruvate dehydrogenase E2 component (dihydrolipoyllysine-residue acetyltransferase): sucB, pdhC. Alternatively: 2 Reduced ferredoxin + Acetyl-CoA + CO2 + 2 H+ <=> 2 Oxidized ferredoxin + Pyruvate + CoA (R01196, EC 1.2.7.1, 1.2.7.11). Catalysed by 2-oxoglutarate/2-oxoacid ferredoxin oxidoreductase subunit alpha: MPSYJ_28210; 2-oxoglutarate/2-oxoacid ferredoxin oxidoreductase subunit beta: orB (MPSYJ_28220); pyruvate-ferredoxin/flavodoxin oxidoreductase: nifJ-1 (MPSYJ_00330). Alternatively: Pyruvate + CoA + Oxidized flavodoxin <=> Acetyl-CoA + CO2 + Reduced flavodoxin (R10866, EC 1.2.8.1). Catalysed by pyruvate-ferredoxin/flavodoxin oxidoreductase: nifJ-1.
4. Enzyme N6-(dihydrolipoyl)lysine <=> Enzyme N6-(lipoyl)lysine. Enzyme N6-(dihydrolipoyl)lysine + NAD+ <=> Enzyme N6-(lipoyl)lysine + NADH + H+ (R07618, EC 1.8.1.4). Catalysed by dihydrolipoyl dehydrogenase: lpdA_1, lpdA_2.

Phosphate acetyltransferase-acetate kinase pathway, acetyl-CoA => acetate (module M00579, complete in this genome):
1. Acetyl-CoA <=> Acetyl phosphate. Acetyl-CoA + Orthophosphate <=> CoA + Acetyl phosphate (R00230, EC 2.3.1.8). Catalysed by phosphate acetyltransferase: pta (MPSYJ_03890).
2. Acetyl phosphate <=> Acetate. ATP + Acetate <=> ADP + Acetyl phosphate (R00315, EC 2.7.2.1). Catalysed by acetate kinase: ackA (MPSYJ_03880).

CAM (Crassulacean acid metabolism), dark (module M00168, complete in this genome):
1. Phosphoenolpyruvate + CO2 => Oxaloacetate. Orthophosphate + Oxaloacetate <=> H2O + Phosphoenolpyruvate + CO2 (R00345, EC 4.1.1.31). Catalysed by phosphoenolpyruvate carboxylase: ppc (MPSYJ_39770).
2. Oxaloacetate <=> (S)-Malate. (S)-Malate + NAD+ <=> Oxaloacetate + NADH + H+ (R00342, EC 1.1.1.37). Catalysed by malate dehydrogenase: mdh (MPSYJ_35950).

Further reactions:
Pyruvate <=> Phosphoenolpyruvate. ATP + Pyruvate + H2O <=> AMP + Phosphoenolpyruvate + Orthophosphate (R00199, EC 2.7.9.2). Catalysed by pyruvate, water dikinase: MPSYJ_48210.
Phosphoenolpyruvate => Pyruvate. ATP + Pyruvate <=> ADP + Phosphoenolpyruvate (R00200, EC 2.7.1.40). Catalysed by pyruvate kinase: pyk (MPSYJ_38680), MPSYJ_48100.
Acetyl phosphate => Acetate. Acetyl phosphate + H2O <=> Acetate + Orthophosphate (R00317, EC 3.6.1.7). Catalysed by acylphosphatase: acyP (MPSYJ_44960).
Acetate <=> Acetyl adenylate. ATP + Acetate <=> Diphosphate + Acetyl adenylate (R00316, EC 6.2.1.1). Catalysed by acetyl-CoA synthetase: MPSYJ_14880, MPSYJ_18580, acsA (MPSYJ_53110).
Acetyl adenylate <=> Acetyl-CoA. Acetyl adenylate + CoA <=> AMP + Acetyl-CoA (R00236, EC 6.2.1.1). Catalysed by acetyl-CoA synthetase: MPSYJ_14880, MPSYJ_18580, acsA.
Acetyl-CoA => Acetoacetyl-CoA. 2 Acetyl-CoA <=> CoA + Acetoacetyl-CoA (R00238, EC 2.3.1.9). Catalysed by acetyl-CoA C-acetyltransferase: MPSYJ_06280, fadA6 (MPSYJ_16030), MPSYJ_16150, MPSYJ_16430, MPSYJ_18020, MPSYJ_19250, MPSYJ_19830, MPSYJ_21760, MPSYJ_25160, MPSYJ_26550, MPSYJ_35960, MPSYJ_46410, MPSYJ_49170.
Acetyl-CoA => (S)-Malate. (S)-Malate + CoA <=> Acetyl-CoA + H2O + Glyoxylate (R00472, EC 2.3.3.9). Catalysed by malate synthase: glcB (MPSYJ_36250).
(S)-Malate <=> Pyruvate. (S)-Malate + NAD+ <=> Pyruvate + CO2 + NADH + H+ (R00214, EC 1.1.1.38). Catalysed by malate dehydrogenase (oxaloacetate-decarboxylating): MPSYJ_23870.
Pyruvate => Oxaloacetate. ATP + Pyruvate + HCO3- <=> ADP + Orthophosphate + Oxaloacetate (R00344, EC 6.4.1.1). Catalysed by pyruvate carboxylase: pyc (MPSYJ_45050).
Pyruvate => Acetate. Pyruvate + Ubiquinone + H2O <=> Acetate + Ubiquinol + CO2 (R03145, EC 1.2.5.1). Catalysed by pyruvate dehydrogenase (quinone): MPSYJ_09970, MPSYJ_46270.
Acetyl-CoA => Malonyl-CoA. ATP + Acetyl-CoA + HCO3- <=> ADP + Orthophosphate + Malonyl-CoA (R00742, EC 6.4.1.2). Catalysed by acetyl-CoA carboxylase biotin carboxyl carrier protein: MPSYJ_49220; acetyl-CoA/propionyl-CoA/long-chain acyl-CoA carboxylase, biotin carboxylase, biotin carboxyl carrier protein: MPSYJ_50550; acetyl-CoA/propionyl-CoA carboxylase carboxyl transferase subunit: MPSYJ_30170.
Acetyl-CoA => alpha-Isopropylmalate. alpha-Isopropylmalate + CoA <=> Acetyl-CoA + 3-Methyl-2-oxobutanoic acid + H2O (R01213, EC 2.3.3.13). Catalysed by 2-isopropylmalate synthase: leuA (MPSYJ_14100).
Phosphoenolpyruvate => Pyruvate. Nucleoside triphosphate + Pyruvate <=> NDP + Phosphoenolpyruvate (R02320, EC 2.7.1.40). Catalysed by pyruvate kinase: pyk, MPSYJ_48100.
Oxaloacetate <=> Phosphoenolpyruvate. GTP + Oxaloacetate <=> GDP + Phosphoenolpyruvate + CO2 (R00431, EC 4.1.1.32). Catalysed by phosphoenolpyruvate carboxykinase (GTP): pckG (MPSYJ_06680).
Oxaloacetate <=> Phosphoenolpyruvate. ITP + Oxaloacetate <=> IDP + Phosphoenolpyruvate + CO2 (R00726, EC 4.1.1.32). Catalysed by phosphoenolpyruvate carboxykinase (GTP): pckG.
(S)-Malate <=> Fumarate. (S)-Malate <=> Fumarate + H2O (R01082, EC 4.2.1.2). Catalysed by fumarate hydratase, class II: fumC (MPSYJ_22030).
(S)-Malate <=> Oxaloacetate. (S)-Malate + FAD <=> Oxaloacetate + FADH2 (R01257, EC 1.1.5.4). Catalysed by malate dehydrogenase (quinone): mqo (MPSYJ_43750).
(S)-Lactate => Acetate. (S)-Lactate + Oxygen <=> Acetate + CO2 + H2O (R00319, EC 1.13.12.4). Catalysed by lactate 2-monooxygenase: MPSYJ_44590.
(S)-Lactate <=> Pyruvate. (S)-Lactate + NAD+ <=> Pyruvate + NADH + H+ (R00703, EC 1.1.1.27). Catalysed by L-lactate dehydrogenase: ldh (MPSYJ_05320).
Ethanol <=> Acetaldehyde. Ethanol + NADP+ <=> Acetaldehyde + NADPH + H+ (R00746, EC 1.1.1.2). Catalysed by alcohol dehydrogenase (NADP+): adhC2 (MPSYJ_45820).
Acetaldehyde <=> Acetyl-CoA. Acetaldehyde + CoA + NAD+ <=> Acetyl-CoA + NADH + H+ (R00228, EC 1.2.1.10). Catalysed by acetaldehyde dehydrogenase / alcohol dehydrogenase: MPSYJ_05180; acetaldehyde dehydrogenase: mhpF (MPSYJ_16290).
Acetaldehyde <=> Acetate. Acetaldehyde + NAD+ + H2O <=> Acetate + NADH + H+ (R00710, EC 1.2.1.3). Catalysed by aldehyde dehydrogenase (NAD+): MPSYJ_06460, MPSYJ_07710, MPSYJ_17040, MPSYJ_19090, MPSYJ_26520, MPSYJ_33960.
Acetaldehyde <=> Acetate. Acetaldehyde + NADP+ + H2O <=> Acetate + NADPH + H+ (R00711, EC 1.2.1.-). Catalysed by aldehyde dehydrogenase: MPSYJ_52690.
Ethanol <=> Acetaldehyde. Ethanol + NAD+ <=> Acetaldehyde + NADH + H+ (R00754, EC 1.1.1.1). Catalysed by alcohol dehydrogenase: MPSYJ_04330; S-(hydroxymethyl)glutathione dehydrogenase / alcohol dehydrogenase: MPSYJ_16970; acetaldehyde dehydrogenase / alcohol dehydrogenase: MPSYJ_05180; alcohol dehydrogenase, propanol-preferring: MPSYJ_08200, MPSYJ_37330, MPSYJ_52680, adhA (MPSYJ_53050).
(R)-S-Lactoylglutathione => (R)-Lactate. (R)-S-Lactoylglutathione + H2O <=> Glutathione + (R)-Lactate (R01736, EC 3.1.2.6). Catalysed by hydroxyacylglutathione hydrolase: MPSYJ_27910, MPSYJ_40960, MPSYJ_52980, MPSYJ_53030.

Compounds on the reference map, across all species:
Pyruvate; Acetyl-CoA; Acetate; Oxaloacetate; Succinate; Formate; Thiamin diphosphate; Phosphoenolpyruvate; Malonyl-CoA; Acetaldehyde; Fumarate; (S)-Malate; (S)-Lactate; Acetyl phosphate; (R)-Lactate; Acetoacetyl-CoA; (S)-Lactaldehyde; Ethanol; Methylglyoxal; (R)-Lactaldehyde; (R)-2-Hydroxybutane-1,2,4-tricarboxylate; (R)-2-Ethylmalate; alpha-Isopropylmalate; Acetylenedicarboxylate; (R)-S-Lactoylglutathione; 2-Hydroxyethylenedicarboxylate; 2-(alpha-Hydroxyethyl)thiamine diphosphate; Acetyl adenylate; 2-Propylmalate; Enzyme N6-(lipoyl)lysine; Enzyme N6-(dihydrolipoyl)lysine; [Dihydrolipoyllysine-residue acetyltransferase] S-acetyldihydrolipoyllysine

Modules complete in this genome:
Phosphate acetyltransferase-acetate kinase pathway, acetyl-CoA => acetate (M00579)
CAM (Crassulacean acid metabolism), dark (M00168)
Pyruvate oxidation, pyruvate => acetyl-CoA (M00307)

Related pathways:
Glycolysis / Gluconeogenesis; Citrate cycle (TCA cycle); Fatty acid biosynthesis; Alanine, aspartate and glutamate metabolism; Glycine, serine and threonine metabolism; Valine, leucine and isoleucine biosynthesis; Lysine biosynthesis; Glyoxylate and dicarboxylate metabolism; Propanoate metabolism; Butanoate metabolism; Nicotinate and nicotinamide metabolism; Biosynthesis of enediyne antibiotics
